A KEGG organism pathway
Organism: Fidelibacter multiformis (Prokaryotes > Bacteria > Fidelibacterota > Fidelibacter)
Projected from a reference pathway through KEGG orthologs, so not all of it need apply to this organism.
Only part of this genome's gene assignments is listed here.

Reaction sequence 1 (genes listed for only part of it)
1) 3-Phospho-D-glycerate => 3-Phosphonooxypyruvate. 3-Phospho-D-glycerate + NAD+ <=> 3-Phosphonooxypyruvate + NADH + H+ (R01513, EC 1.1.1.95). Catalysed by D-3-phosphoglycerate dehydrogenase / 2-oxoglutarate reductase: FMIA91_02560.
2) 3-Phosphonooxypyruvate => O-Phospho-L-serine. Reaction R04173.
3) O-Phospho-L-serine => L-Serine. O-Phospho-L-serine + H2O <=> L-Serine + Orthophosphate (R00582, EC 3.1.3.3). Catalysed by phosphoserine phosphatase: serB (FMIA91_02550).

Further reactions
  2-Phospho-D-glycerate <=> Phosphoenolpyruvate. 2-Phospho-D-glycerate <=> Phosphoenolpyruvate + H2O (R00658, EC 4.2.1.11). Catalysed by enolase 1/2/3: eno (FMIA91_02870).
  Oxaloacetate => (S)-Malate. (S)-Malate + NAD+ <=> Oxaloacetate + NADH + H+ (R00342, EC 1.1.1.37). Catalysed by malate dehydrogenase: mdh (FMIA91_02680).
  Acetate <=> Acetyl phosphate. ATP + Acetate <=> ADP + Acetyl phosphate (R00315, EC 2.7.2.1). Catalysed by acetate kinase: ackA (FMIA91_05730).
  Acetyl phosphate <=> Acetyl-CoA. Acetyl-CoA + Orthophosphate <=> CoA + Acetyl phosphate (R00230, EC 2.3.1.8). Catalysed by phosphate acetyltransferase: pta (FMIA91_08730).
  (2R)-3-Sulfolactate => 3-Sulfopyruvate. (2R)-3-Sulfolactate + NAD+ <=> 3-Sulfopyruvate + NADH + H+ (R07136, EC 1.1.1.37). Catalysed by malate dehydrogenase: mdh.
  Glycerone phosphate <=> D-Fructose 1,6-bisphosphate. D-Fructose 1,6-bisphosphate <=> Glycerone phosphate + D-Glyceraldehyde 3-phosphate (R01068, EC 4.1.2.13). Catalysed by fructose-bisphosphate aldolase, class II: fbaA (FMIA91_09350).
  2-Phospho-D-glycerate <=> 3-Phospho-D-glycerate (R01518, EC 5.4.2.12). Catalysed by 2,3-bisphosphoglycerate-independent phosphoglycerate mutase: gpmI (FMIA91_13000).

Name of this pathway: Methane metabolism - Fidelibacter multiformis
KEGG pathway fml00680
Class: Metabolism > Energy metabolism
